N(7)-methylguanine-tRNA biosynthesis in Clostridium neonatale

Class: tRNA modification. Proteins placed by automatic annotation (unreviewed entries).

Member: tRNA (guanine(46)-N(7))-methyltransferase (EC 2.1.1.33). Genes: trmB (CQ394_10755, A0A2A7MKF0)
  guanosine(46) in tRNA + S-adenosyl-L-methionine = N(7)-methylguanosine(46) in tRNA + S-adenosyl-L-homocysteine [RHEA:42708]
